Pathway: RNA degradation - Thermomonospora curvata
KEGG pathway tcu03018
Organism: Thermomonospora curvata (Prokaryotes > Bacteria > Actinomycetota > Thermomonospora)
The steps and any description are KEGG's general ones. This genome's genes are matched to them by orthology.
Class: Genetic Information Processing > Folding, sorting and degradation

Genes:
- Tcur_1546: ribonuclease, Rne/Rng family [K08300; EC 3.1.26.12]
- Tcur_1036: enolase [K01689; EC 4.2.1.11]
- Tcur_3324: guanosine pentaphosphate synthetase I/polyribonucleotide nucleotidyltransferase [K00962; EC 2.7.7.8]
- Tcur_0522: DEAD/DEAH box helicase domain protein [K05592; EC 5.6.2.7]
- Tcur_1626: ATP-dependent DNA helicase, RecQ family [K03654; EC 5.6.2.4]
- Tcur_0731: ATP-dependent DNA helicase RecQ [K03654; EC 5.6.2.4]
- Tcur_3935: transcription termination factor Rho [K03628]
- Tcur_4746: transcription termination factor Rho [K03628]
- Tcur_3291: RNA binding metal dependent phosphohydrolase [K18682; EC 3.1.-.-]
- Tcur_3309: beta-lactamase domain protein [K12574; EC 3.1.-.-]
- Tcur_0238: chaperone protein DnaK [K04043]
- Tcur_0780: Heat shock protein 70 [K04043]
- Tcur_1395: Heat shock protein 70 [K04043]
- Tcur_1403: Heat shock protein 70 [K04043]
- Tcur_1873: Heat shock protein 70 [K04043]
- Tcur_4257: chaperonin GroEL [K04077; EC 5.6.1.7]
- Tcur_0804: chaperonin GroEL [K04077; EC 5.6.1.7]
- Tcur_0259: Polyphosphate kinase [K00937; EC 2.7.4.1]
- Tcur_4968: polynucleotide adenylyltransferase/metal dependent phosphohydrolase [K00970; EC 2.7.7.19]
